# Rsa1.0_04770.1_g00002.1 targets

Organism: Raphanus sativus
Source: PlantRegMap
Method: promoter motif matches that lie in conserved elements or pass the FunTFBS conservation filter

Targets with a functional binding site (FunTFBS) (10):
Rsa1.0_00016.1_g00073.1, Rsa1.0_00118.1_g00018.1, Rsa1.0_00173.1_g00035.1, Rsa1.0_00222.1_g00011.1, Rsa1.0_00838.1_g00004.1, Rsa1.0_00845.1_g00005.1, Rsa1.0_00979.1_g00012.1, Rsa1.0_01696.1_g00017.1, Rsa1.0_01958.1_g00006.1, Rsa1.0_04234.1_g00001.1

Targets with a motif in a conserved element (41):
Rsa1.0_00026.1_g00005.1 Rsa1.0_00816.1_g00033.1 Rsa1.0_00190.1_g00013.1 Rsa1.0_00006.1_g00041.1 Rsa1.0_00868.1_g00006.1 Rsa1.0_00715.1_g00016.1 Rsa1.0_02064.1_g00006.1 Rsa1.0_00300.1_g00019.1 Rsa1.0_00547.1_g00003.1 Rsa1.0_00402.1_g00024.1 Rsa1.0_00027.1_g00002.1 Rsa1.0_00089.1_g00031.1 Rsa1.0_03723.1_g00002.1 Rsa1.0_02329.1_g00002.1 Rsa1.0_00358.1_g00013.1 Rsa1.0_01069.1_g00008.1 Rsa1.0_00119.1_g00011.1 Rsa1.0_02304.1_g00002.1 Rsa1.0_00158.1_g00009.1 Rsa1.0_00237.1_g00033.1 Rsa1.0_01679.1_g00007.1 Rsa1.0_01803.1_g00008.1 Rsa1.0_00037.1_g00014.1 Rsa1.0_02064.1_g00005.1 Rsa1.0_05196.1_g00001.1
Rsa1.0_00132.1_g00020.1 Rsa1.0_00344.1_g00009.1 Rsa1.0_00513.1_g00016.1 Rsa1.0_02920.1_g00001.1 Rsa1.0_01675.1_g00011.1 Rsa1.0_00017.1_g00134.1 Rsa1.0_00601.1_g00010.1 Rsa1.0_01884.1_g00002.1 Rsa1.0_00300.1_g00020.1 Rsa1.0_00196.1_g00022.1 Rsa1.0_02341.1_g00007.1 Rsa1.0_01689.1_g00004.1 Rsa1.0_04005.1_g00008.1 Rsa1.0_00948.1_g00004.1 Rsa1.0_00187.1_g00005.1 Rsa1.0_05779.1_g00002.1
